L-isoleucine biosynthesis in Shewanella livingstonensis

Class: Amino-acid biosynthesis. Proteins placed by automatic annotation (unreviewed entries).

Sub-pathway: 2-oxobutanoate from L-threonine
Step 1 of 1: threonine ammonia-lyase (EC 4.3.1.19). Genes: ilvA (EGC82_03615, A0A3G8LT21)
  L-threonine = 2-oxobutanoate + NH4(+) [RHEA:22108]

Sub-pathway: L-isoleucine from 2-oxobutanoate
Step 1 of 4: acetolactate synthase (EC 2.2.1.6). Genes: EGC82_03600 (A0A3G8LR84), EGC82_13360 (A0A3G8LXN7), ilvN (EGC82_13365, A0A3G8M244)
  2 pyruvate + H(+) = (2S)-2-acetolactate + CO2 [RHEA:25249]
Step 2 of 4: ketol-acid reductoisomerase (NADP(+)) (EC 1.1.1.86); ketol-acid reductoisomerase [NAD(P)(+)] (EC 1.1.1.383). Genes: EGC82_03590 (A0A3G8LQN0)
  (2R)-2,3-dihydroxy-3-methylbutanoate + NADP(+) = (2S)-2-acetolactate + NADPH + H(+) [RHEA:22068]
Step 3 of 4: dihydroxy-acid dehydratase (EC 4.2.1.9). Genes: ilvD (EGC82_03610, A0A3G8LQW2)
  (2R)-2,3-dihydroxy-3-methylbutanoate = 3-methyl-2-oxobutanoate + H2O [RHEA:24809]
  (2R,3R)-2,3-dihydroxy-3-methylpentanoate = (S)-3-methyl-2-oxopentanoate + H2O [RHEA:27694]
Step 4 of 4: branched-chain-amino-acid transaminase (EC 2.6.1.42). Genes: EGC82_03555 (A0A3G8LQV3)
  L-valine + 2-oxoglutarate = 3-methyl-2-oxobutanoate + L-glutamate [RHEA:24813]
  L-leucine + 2-oxoglutarate = 4-methyl-2-oxopentanoate + L-glutamate [RHEA:18321]
  L-isoleucine + 2-oxoglutarate = (S)-3-methyl-2-oxopentanoate + L-glutamate [RHEA:24801]
